ADP-L-glycero-beta-D-manno-heptose biosynthesis in Bradyrhizobium canariense

Class: Nucleotide-sugar biosynthesis. Proteins placed by automatic annotation (unreviewed entries).

Sub-pathway: ADP-L-glycero-beta-D-manno-heptose from D-glycero-beta-D-manno-heptose 7-phosphate
Step 3 of 4: D-glycero-beta-D-manno-heptose 1-phosphate adenylyltransferase (EC 2.7.7.70); D-glycero-beta-D-manno-heptose-7-phosphate kinase (EC 2.7.1.167). Genes: hldE (SAMN05444158_0138, A0A1H1M9H1)
  D-glycero-beta-D-manno-heptose 1-phosphate + ATP + H(+) = ADP-D-glycero-beta-D-manno-heptose + diphosphate [RHEA:27465]
  D-glycero-beta-D-manno-heptose 7-phosphate + ATP = D-glycero-beta-D-manno-heptose 1,7-bisphosphate + ADP + H(+) [RHEA:27473]
Step 4 of 4: ADP-glyceromanno-heptose 6-epimerase (EC 5.1.3.20). Genes: hldD (SAMN05444158_0137, A0A1H1MAY9)
  ADP-D-glycero-beta-D-manno-heptose = ADP-L-glycero-beta-D-manno-heptose [RHEA:17577]
